Organism: Homo sapiens

Components:
P2RX6 (P2X purinoceptor 6, UniProt O15547)
TTR (Transthyretin, UniProt P02766)
HRG (Histidine-rich glycoprotein, UniProt P04196)
KLK9 (Kallikrein-9, UniProt Q9UKQ9)

hu.MAP: huMAP3_10501.1
Evidence: machine learning method evidence used in automatic assertion (ECO:0008004)

Complex: Predicted complex HRG-KLK9-P2RX6-TTR
Complex Portal accession: CPX-17133